Organism: Homo sapiens

Components:
ZNF746 (Zinc finger protein 746, UniProt Q6NUN9)
ZNF783 (Zinc finger protein 783, UniProt Q6ZMS7)
ZNF398 (Zinc finger protein 398, UniProt Q8TD17)
ZNF212 (Zinc finger protein 212, UniProt Q9UDV6)
ZNF777 (Zinc finger protein 777, UniProt Q9ULD5)

hu.MAP: huMAP3_01382.1
Evidence: machine learning method evidence used in automatic assertion (ECO:0008004)

Complex: Predicted complex ZNF212-ZNF398-ZNF746-ZNF777 and others
Complex Portal accession: CPX-22714